MapMan bin: Photosynthesis > photophosphorylation > photosystem I > assembly and maintenance > assembly factor (HCF101)
Species: Zoysia japonica ssp. nagirizaki
Database: MapMan bin assignment (PLAZA 5.0)
Identifier: 1.1.4.3.1
Parent bin: Photosynthesis > photophosphorylation > photosystem I > assembly and maintenance

Genes assigned to this bin (2):
- Zjn_sc00029.1.g04370.1.sm.mkhc
- Zjn_sc00011.1.g01920.1.sm.mkhc
